FMN biosynthesis in Metabacillus mangrovi

Class: Cofactor biosynthesis. Proteins placed by automatic annotation (unreviewed entries).

Sub-pathway: FMN from riboflavin (ATP route)
Step 1 of 1: riboflavin kinase (EC 2.7.1.26); FAD synthase (EC 2.7.7.2). Genes: ribF (GKZ89_05145, A0A7X2S330)
  riboflavin + ATP = FMN + ADP + H(+) [RHEA:14357]
  FMN + ATP + H(+) = FAD + diphosphate [RHEA:17237]
